Enterobactin biosynthesis in Lentibacter algarum

Class: Siderophore biosynthesis. Proteins placed by automatic annotation (unreviewed entries).

Member. Genes: SAMN05444486_101819 (A0A1H3I2F9)
  apo-[peptidyl-carrier protein] + CoA = holo-[peptidyl-carrier protein] + adenosine 3',5'-bisphosphate + H(+) [RHEA:46228]
  apo-[aryl-carrier protein] + CoA = holo-[aryl-carrier protein] + adenosine 3',5'-bisphosphate + H(+) [RHEA:48404]
